Tetrahydrofolate interconversion in Marilutibacter maris

Class: One-carbon metabolism. Proteins placed by automatic annotation (unreviewed entries).

Member: glycine hydroxymethyltransferase (EC 2.1.2.1). Genes: glyA (C9I47_0743, A0A2U9T695)
  (6R)-5,10-methylene-5,6,7,8-tetrahydrofolate + glycine + H2O = (6S)-5,6,7,8-tetrahydrofolate + L-serine [RHEA:15481]
Member: methylenetetrahydrofolate reductase (NADH) (EC 1.5.1.54); methylenetetrahydrofolate reductase [NAD(P)H] (EC 1.5.1.20). Genes: C9I47_2624 (A0A2U9T6W3)
  (6S)-5-methyl-5,6,7,8-tetrahydrofolate + NAD(+) = (6R)-5,10-methylene-5,6,7,8-tetrahydrofolate + NADH + H(+) [RHEA:19821]
Member: methenyltetrahydrofolate cyclohydrolase (EC 3.5.4.9); methylenetetrahydrofolate dehydrogenase (NADP(+)) (EC 1.5.1.5). Genes: folD (C9I47_1612, A0A2U9T9U0)
  (6R)-5,10-methenyltetrahydrofolate + H2O = (6R)-10-formyltetrahydrofolate + H(+) [RHEA:23700]
  (6R)-5,10-methylene-5,6,7,8-tetrahydrofolate + NADP(+) = (6R)-5,10-methenyltetrahydrofolate + NADPH [RHEA:22812]
